A KEGG organism pathway
Organism: Vibrio furnissii (Prokaryotes > Bacteria > other Gammaproteobacteria > Vibrio)
Derived from the reference map by orthology, which does not show that the pathway is active here.

Genes:
- vfu_B00227: D-alanine--D-alanine ligase [K01921; EC 6.3.2.4]
- vfu_A03146: alanine racemase, biosynthetic [K01775; EC 5.1.1.1]
- vfu_B01498: alanine racemase [K01775; EC 5.1.1.1]
- vfu_A02936: UDP-N-acetylmuramoylalanyl-D-glutamyl-2,6-diaminopimelate--D-alanyl-D-alanyl ligase [K01929; EC 6.3.2.10]
- vfu_A02935: phospho-N-acetylmuramoyl-pentapeptide-transferase [K01000; EC 2.7.8.13]
- vfu_A02932: UDP-N-acetylglucosamine--N-acetylmuramyl-(pentapeptide) pyrophosphoryl-undecaprenol N-acetylglucosamine transferase [K02563; EC 2.4.1.227]

This pathway is Vancomycin resistance - Vibrio furnissii.
KEGG pathway vfu01502
Class: Human Diseases > Drug resistance: antimicrobial

Vancomycin (VCM) is a glycopeptide antibiotic agent that inhibits the synthesis of peptidolgycan in the production of bacterial cell walls. It is active in most Gram-positive bacteria and acts by binding to the D-Ala-D-Ala C-terminus of pentapeptide, thus blocking the addition of subunits to the peptidoglycan backbone. The resistance to VCM was first described among enterococci in the late 1980s in Europe. Subsequently, vancomycin-resistant enteococci (VRE) have been observed in many countries. The genes encoding resistance are carried on plasmids that can tranfer themselves from cell to cell and on tranponsons that can jump from plamids to the chromosome. Up to now, at least six resistance operon types are characterized, namely VanA, VanB, VanC, VanD, VanE and VanG. The VanA and VanB operons are detected on plasmids or in the chromosome, whereas the rest are found in the chromosome. In addition, Streptomyces, which is non-pathogenic, non-glycopeptide-producing actinomycete, also shows high-level resistance to VCM. In Streptomyces, novel genes (vanK and vanJ) are characterized with no counterparts found in the resistance clusters of pathogenic bacteria. The expression of vancomycin resistance pathway is induced by the VanS-VanR two component system, and D-Ala-D-Lac or D-Ala-D-Ser dipsipeptides are formed in place of D-Ala-D-Ala dipeptide. Thus, VCM cannot bind to pentadepsipeptide[D-Lac] or pentadepsipeptide[D-Ser]. The D-Ala-D-Lac variation shows high levels of resistance to VCM, especially in VanA type, wheras the D-Ala-D-Ser variation shows low levels of resistance. The modified pepidoglycan can interact with cross-linking enzymes (PBPs), thus cell wall is successfully formed.
